Organism: Allium sativum
Source: MapMan bin assignment (PLAZA 5.0)

Subgroup 1 (1):
Asa5G04046

Subgroup 2 (4):
Asa0G02917, Asa1G03219, Asa7G05311, Asa7G05639

Subgroup 3 (37):
Asa0G05864, Asa7G03782, Asa4G06464, Asa1G02603, Asa7G03873, Asa4G04969, Asa4G01315, Asa2G00187, Asa6G02989, Asa6G06805, Asa3G03366, Asa5G01314, Asa5G05613, Asa5G02675, Asa5G05810, Asa4G05467, Asa5G02856, Asa3G04203, Asa6G01302, Asa2G03129, Asa6G06631, Asa1G02258, Asa1G04382, Asa8G01184, Asa6G03175,
Asa4G04800, Asa6G03271, Asa3G04204, Asa1G02601, Asa4G03043, Asa4G02918, Asa4G03566, Asa8G01685, Asa5G04476, Asa7G02207, Asa8G04402, Asa4G01686

Subgroup 4 (129):
Asa0G00470 Asa0G00859 Asa0G01312 Asa0G02433 Asa0G02900 Asa0G03012 Asa0G04243 Asa0G04247 Asa0G04248 Asa0G04969 Asa0G05065 Asa1G02007 Asa1G02387 Asa1G02746 Asa1G03237 Asa1G03241 Asa1G03463 Asa1G03742 Asa1G04275 Asa1G04276 Asa2G00253 Asa2G00913 Asa2G01055 Asa2G02229 Asa2G03878
Asa2G03879 Asa2G04398 Asa2G04818 Asa2G04831 Asa2G04834 Asa2G04843 Asa2G04844 Asa2G04845 Asa2G05511 Asa2G06132 Asa2G06135 Asa3G00634 Asa3G00637 Asa3G01524 Asa3G01791 Asa3G01799 Asa3G01800 Asa3G01810 Asa3G01982 Asa3G02018 Asa3G03367 Asa3G03422 Asa3G03424 Asa3G03595 Asa3G03824
Asa3G03825 Asa3G03826 Asa3G03897 Asa4G00252 Asa4G00309 Asa4G00966 Asa4G01853 Asa4G02155 Asa4G02373 Asa4G02374 Asa4G02398 Asa4G04688 Asa4G05836 Asa5G00744 Asa5G00745 Asa5G00973 Asa5G01998 Asa5G02012 Asa5G02924 Asa5G04124 Asa5G05246 Asa5G05787 Asa5G06082 Asa6G00345 Asa6G00577
Asa6G02118 Asa6G02127 Asa6G02486 Asa6G02999 Asa6G03000 Asa6G04572 Asa6G04575 Asa6G04826 Asa6G05714 Asa6G06462 Asa6G07059 Asa6G07060 Asa6G07202 Asa7G00804 Asa7G00827 Asa7G01101 Asa7G01202 Asa7G01863 Asa7G02603 Asa7G02605 Asa7G03133 Asa7G03134 Asa7G03422 Asa7G03468 Asa7G03632
Asa7G03641 Asa7G03998 Asa7G04735 Asa7G04883 Asa7G04965 Asa7G05036 Asa7G06207 Asa7G06283 Asa7G06292 Asa7G06295 Asa7G06297 Asa7G06559 Asa8G00052 Asa8G00677 Asa8G00679 Asa8G00680 Asa8G00681 Asa8G01453 Asa8G01458 Asa8G01464 Asa8G01901 Asa8G02202 Asa8G02649 Asa8G02701 Asa8G04773
Asa8G04774 Asa8G04811 Asa8G05184 Asa8G05512

Subgroup 5 (19):
Asa1G03694, Asa3G02722, Asa7G05650, Asa1G00032, Asa8G05414, Asa8G01781, Asa3G00172, Asa3G02150, Asa7G04687, Asa8G02508, Asa6G05128, Asa7G02903, Asa8G00784, Asa3G03208, Asa1G02100, Asa7G06480, Asa0G05001, Asa8G02870, Asa6G02058

Subgroup 6 (14):
Asa0G01586, Asa3G02731, Asa3G04120, Asa4G03919, Asa4G04989, Asa5G00682, Asa5G00684, Asa5G00833, Asa5G00843, Asa5G00844, Asa6G01979, Asa6G02595, Asa7G01124, Asa7G01342

Subgroup 7 (1):
Asa8G04841

Subgroup 8 (5):
Asa0G00975, Asa1G00159, Asa4G01249, Asa7G06083, Asa8G04125

Subgroup 9 (1):
Asa1G03463

MapMan bin: Protein homeostasis > ubiquitin-proteasome system > ubiquitin-fold protein conjugation > ubiquitin conjugation (ubiquitylation) > ubiquitin-ligase E3 activities > RING-domain E3 ligase activities
Identifier: 19.2.2.1.4.3
Parent bin: Protein homeostasis > ubiquitin-proteasome system > ubiquitin-fold protein conjugation > ubiquitin conjugation (ubiquitylation) > ubiquitin-ligase E3 activities
Child terms with annotated genes: Protein homeostasis > ubiquitin-proteasome system > ubiquitin-fold protein conjugation > ubiquitin conjugation (ubiquitylation) > ubiquitin-ligase E3 activities > RING-domain E3 ligase activities > RING-C2-class E3 ligase (1); Protein homeostasis > ubiquitin-proteasome system > ubiquitin-fold protein conjugation > ubiquitin conjugation (ubiquitylation) > ubiquitin-ligase E3 activities > RING-domain E3 ligase activities > E3 ubiquitin ligase (LOG2/LUL) (4); Protein homeostasis > ubiquitin-proteasome system > ubiquitin-fold protein conjugation > ubiquitin conjugation (ubiquitylation) > ubiquitin-ligase E3 activities > RING-domain E3 ligase activities > RING-HC-class E3 ligase (37); Protein homeostasis > ubiquitin-proteasome system > ubiquitin-fold protein conjugation > ubiquitin conjugation (ubiquitylation) > ubiquitin-ligase E3 activities > RING-domain E3 ligase activities > RING-H2-class ligase activities (129); Protein homeostasis > ubiquitin-proteasome system > ubiquitin-fold protein conjugation > ubiquitin conjugation (ubiquitylation) > ubiquitin-ligase E3 activities > RING-domain E3 ligase activities > RING-v-class E3 ligase (19); Protein homeostasis > ubiquitin-proteasome system > ubiquitin-fold protein conjugation > ubiquitin conjugation (ubiquitylation) > ubiquitin-ligase E3 activities > RING-domain E3 ligase activities > E3 ubiquitin ligase (SINA) (14); Protein homeostasis > ubiquitin-proteasome system > ubiquitin-fold protein conjugation > ubiquitin conjugation (ubiquitylation) > ubiquitin-ligase E3 activities > RING-domain E3 ligase activities > E3 ubiquitin ligase (DA2) (1); Protein homeostasis > ubiquitin-proteasome system > ubiquitin-fold protein conjugation > ubiquitin conjugation (ubiquitylation) > ubiquitin-ligase E3 activities > RING-domain E3 ligase activities > E3 ubiquitin ligase (PIR) (5); Protein homeostasis > ubiquitin-proteasome system > ubiquitin-fold protein conjugation > ubiquitin conjugation (ubiquitylation) > ubiquitin-ligase E3 activities > RING-domain E3 ligase activities > E3 ubiquitin ligase (SNIPER) (1)
